# Mycolic acid biosynthesis - Kytococcus sedentarius
KEGG pathway kse00074
Organism: Kytococcus sedentarius (Prokaryotes > Bacteria > Actinomycetota > Kytococcus)
Derived from the reference map by orthology, which does not show that the pathway is active here.
Class: Metabolism > Lipid metabolism

Mycolic acids are alpha-alkyl, beta-hydroxy long-chain fatty acids, which are essential components of the cell walls of mycobacteria and related bacteria such as Nocardia and Rhodococcus. The structures of mycolic acids are composed of a meromycolic chain and an alpha-branch. Functional groups and carbon chain lengths vary depending on the genus, species and strain levels of bacteria. Corynebacteria also synthesize mycolic acids, called corynomycolic acids, which are shorter and less modified than mycobacterial mycolic acids. In mycobacteria, the biosynthetic pathway starts with de novo synthesis and elongation of fatty acids by FAS I and FAS II, respectively. FAS II products undergo further elongation, desaturation and modification to produce meromycolic acids, while carboxylation of very-long-chain acyl-CoA further elongated by FAS I yields carboxyacyl-CoA (alpha-branch). Mycolic beta-ketoester formed by condensation of the activated meromycolic chain and the carboxylated acyl chain, upon reduction, leads to the mature mycolate, TMM (trehalose monomycolate). Mycolyltransferase (Ag85) then catalyzes the transfer of a mycolate from TMM to the cell wall arabinogalactan and to other TMMs to form mAGP and TDM (trehalose dimycolate), respectively.

## Reactions
Acetyl-CoA => Malonyl-CoA. ATP + Acetyl-CoA + HCO3- <=> ADP + Orthophosphate + Malonyl-CoA (R00742, EC 6.4.1.2). Catalysed by acetyl-CoA/propionyl-CoA/long-chain acyl-CoA carboxylase, biotin carboxylase, biotin carboxyl carrier protein: Ksed_08190; acetyl-CoA/propionyl-CoA carboxylase carboxyl transferase subunit: Ksed_11990.
Malonyl-CoA + Acyl-carrier protein => Malonyl-[acyl-carrier protein]. Malonyl-CoA + Acyl-carrier protein <=> CoA + Malonyl-[acyl-carrier protein] (R01626, EC 2.3.1.39). Catalysed by [acyl-carrier-protein] S-malonyltransferase: Ksed_12030.
Long-chain trans-2-enoyl-[acyl-carrier protein] => Long-chain acyl-[acyl-carrier protein]. Long-chain acyl-[acyl-carrier protein] + NAD+ <=> Long-chain trans-2-enoyl-[acyl-carrier protein] + NADH + H+ (R13261, EC 1.3.1.118). Catalysed by meromycolic acid enoyl-[acyl-carrier protein] reductase: Ksed_13510.
Very-long-chain trans-2-enoyl-[acyl-carrier protein] => Very-long-chain acyl-[acyl-carrier protein]. Very-long-chain acyl-[acyl-carrier protein] + NAD+ <=> Very-long-chain trans-2-enoyl-[acyl-carrier protein] + NADH + H+ (R13265, EC 1.3.1.118). Catalysed by meromycolic acid enoyl-[acyl-carrier protein] reductase: Ksed_13510.
Ultra-long-chain mono-unsaturated trans-2-enoyl-[acyl-carrier protein] => Ultra-long-chain mono-unsaturated acyl-[acyl-carrier protein]. Ultra-long-chain mono-unsaturated acyl-[acyl-carrier protein] + NAD+ <=> Ultra-long-chain mono-unsaturated trans-2-enoyl-[acyl-carrier protein] + NADH + H+ (R13269, EC 1.3.1.118). Catalysed by meromycolic acid enoyl-[acyl-carrier protein] reductase: Ksed_13510.
Ultra-long-chain di-unsaturated trans-2-enoyl-[acyl-carrier protein] => Ultra-long-chain di-unsaturated acyl-[acyl-carrier protein]. Ultra-long-chain di-unsaturated acyl-[acyl-carrier protein] + NAD+ <=> Ultra-long-chain di-unsaturated trans-2-enoyl-[acyl-carrier protein] + NADH + H+ (R13273, EC 1.3.1.118). Catalysed by meromycolic acid enoyl-[acyl-carrier protein] reductase: Ksed_13510.
Very-long-chain acyl-CoA => Very-long-chain alpha-carboxyacyl-CoA. ATP + Very-long-chain acyl-CoA + HCO3- <=> ADP + Orthophosphate + Very-long-chain alpha-carboxyacyl-CoA (R13256, EC 6.4.1.-). Catalysed by acetyl-CoA/propionyl-CoA/long-chain acyl-CoA carboxylase, biotin carboxylase, biotin carboxyl carrier protein: Ksed_08190; propionyl-CoA/long-chain acyl-CoA carboxylase carboxyl transferase subunit: Ksed_08340; acyl-CoA carboxylase epsilon subunit: Ksed_08330.
Apo-[acyl-carrier protein] => Acyl-carrier protein. CoA + Apo-[acyl-carrier protein] <=> Adenosine 3',5'-bisphosphate + Acyl-carrier protein (R01625, EC 2.7.8.7). Catalysed by holo-[acyl-carrier protein] synthase: Ksed_07360.

## Compounds on the reference map, across all species
Acetyl-CoA; D-Glucose; Malonyl-CoA; Acyl-carrier protein; alpha,alpha-Trehalose; Malonyl-[acyl-carrier protein]; Long-chain acyl-CoA; Apo-[acyl-carrier protein]; Long-chain acyl-[acyl-carrier protein]; Very-long-chain acyl-CoA; Glucose monomycolate; Very-long-chain alpha-carboxyacyl-CoA; Long-chain 3-oxoacyl-[acyl-carrier protein]; Long-chain (3R)-3-hydroxyacyl-[acyl-carrier protein]; Long-chain trans-2-enoyl-[acyl-carrier protein]; Very-long-chain acyl-[acyl-carrier protein]; Very-long-chain 3-oxoacyl-[acyl-carrier protein]; Very-long-chain (3R)-3-hydroxyacyl-[acyl-carrier protein]; Very-long-chain trans-2-enoyl-[acyl-carrier protein]; Ultra-long-chain mono-unsaturated acyl-[acyl-carrier protein]; Ultra-long-chain mono-unsaturated 3-oxo-fatty acyl-[acyl-carrier protein]; Ultra-long-chain mono-unsaturated (3R)-3-hydroxyacyl-[acyl-carrier protein]; Ultra-long-chain mono-unsaturated trans-2-enoyl-[acyl-carrier protein]; Ultra-long-chain di-unsaturated acyl-[acyl-carrier protein]; Ultra-long-chain di-unsaturated 3-oxo-fatty acyl-[acyl-carrier protein]; Ultra-long-chain di-unsaturated (3R)-3-hydroxyacyl-[acyl-carrier protein]; Ultra-long-chain di-unsaturated trans-2-enoyl-[acyl-carrier protein]; Meromycolic acid; Meromycoloyl-[acp Pks13]; Trehalose mycolic-beta-ketoester; Trehalose monomycolate; Trehalose dimycolate; Mycolic acid; mAGP

## Related pathways
Fatty acid biosynthesis; Starch and sucrose metabolism
